Organism: Lotus japonicus
Source: MapMan bin assignment (PLAZA 5.0)

Isoamylase (1):
Lj1g0013315

Pullulanase (1):
Lj5g0009189

MapMan bin: Carbohydrate metabolism > starch metabolism > degradation > hydrolysis and phosphorolysis > starch-debranching activities
Identifier: 3.2.3.3.2
Parent bin: Carbohydrate metabolism > starch metabolism > degradation > hydrolysis and phosphorolysis
Child terms with annotated genes: Carbohydrate metabolism > starch metabolism > degradation > hydrolysis and phosphorolysis > starch-debranching activities > isoamylase (ISA3) (1); Carbohydrate metabolism > starch metabolism > degradation > hydrolysis and phosphorolysis > starch-debranching activities > pullulanase (PU1) (1)
